One subsystem of Pnalgiovense (Penicillium-GEMs), a genome-scale metabolic model of Penicillium nalgiovense: 14 reactions and 21 genes.
The model file names no subsystems; reactions are grouped by the subsystem or pathway that their identifiers have in BiGG, VMH, KEGG or MetaCyc, so a group may be only a fragment of its pathway.

reaction | equation | compartment | EC | gene rule | PMID
no name DGTPTRIPHYDRO-ENZRXN | H2O + dGTP => H+ + PPPi + 2'-deoxyguanosine | CCO-CYTOSOL | - | PENSP3T00000000896 | -
no name RXN0-1061 | an unfolded protein + H2O + ATP <=> ADP + phosphate + H+ + a protein | CCO-CYTOSOL | - | PENSP3T00000007087 | -
no name ENZRXN-21414 | GDP + H2O <=> GMP + H+ + phosphate | CCO-CYTOSOL | - | PENSP3T00000008323 | -
no name RXN-14120 | ATP + IDP <=> ITP + ADP | CCO-CYTOSOL | - | PENSP3T00000006762 | -
no name ENZRXN0-7315 | H2O + ITP <=> IMP + H+ + diphosphate | CCO-CYTOSOL | - | PENSP3T00000010131 | -
no name ENZRXN0-8123 | H2O + ATP + wound RNA <=> H+ + phosphate + ADP + an unwound RNA | CCO-CYTOSOL | - | PENSP3T00000000607 or PENSP3T00000000927 or PENSP3T00000002427 or PENSP3T00000002507 or PENSP3T00000003409 or PENSP3T00000005095 or PENSP3T00000005882 or PENSP3T00000006493 or PENSP3T00000009894 or PENSP3T00000010093 or PENSP3T00000010894 | -
no name _3.1.4.17-RXN | H2O + a nucleoside cyclic 3',5'-monophosphate => H+ + a nucleoside 5'-monophosphate | CCO-CYTOSOL | - | PENSP3T00000004950 | -
no name ENZRXN-18868 | H2O + a purine ribonucleoside => a purine base + D-ribofuranose | CCO-CYTOSOL | - | PENSP3T00000001516 | -
no name ENZRXN-19615 | H2O + ADP <=> H+ + phosphate + AMP | CCO-CYTOSOL | - | PENSP3T00000008397 | -
no name GUANYLCYC-RXN | GTP <=> diphosphate + cyclic-GMP | CCO-CYTOSOL | - | PENSP3T00000000332 | -
no name _35-CYCLIC-GMP-PHOSPHODIESTERASE-RXN | cyclic-GMP + H2O => GMP + H+ | CCO-CYTOSOL | - | PENSP3T00000000333 | -
no name RXN0-385 | dGTP + H2O => diphosphate + H+ + dGMP | CCO-CYTOSOL | - | PENSP3T00000010131 | -
no name ADENYLATECYC-ENZRXN | ATP <=> cyclic-AMP + diphosphate | CCO-CYTOSOL | - | PENSP3T00000000332 | -
no name ENZRXN0-6155 | H2O + cyclic-AMP => H+ + AMP | CCO-CYTOSOL | - | PENSP3T00000000333 | -

Subsystem: Purine metabolism